Organism: Allium sativum
Source: MapMan bin assignment (PLAZA 5.0)

Group-I (13):
Asa2G03962, Asa4G05363, Asa5G01582, Asa6G00304, Asa6G02543, Asa6G05913, Asa7G04546, Asa7G04549, Asa7G05750, Asa8G01142, Asa8G03644, Asa8G04976, Asa8G06215

Group-II (8):
Asa0G01992 Asa0G02398 Asa2G01300 Asa4G04950 Asa5G03603 Asa5G04898 Asa6G00256 Asa7G06690

MapMan bin: Cytoskeleton organisation > microfilament network > actin polymerisation > formin actin filament elongation factor activities
Identifier: 20.2.2.6
Parent bin: Cytoskeleton organisation > microfilament network > actin polymerisation
Child terms with annotated genes: Cytoskeleton organisation > microfilament network > actin polymerisation > formin actin filament elongation factor activities > group-I formin (13); Cytoskeleton organisation > microfilament network > actin polymerisation > formin actin filament elongation factor activities > group-II formin (8)
